Organism: Lactuca sativa
Source: MapMan bin assignment (PLAZA 5.0)

Component FtsH4/11 (3):
Lsat_1_v5_gn_2_134721, Lsat_1_v5_gn_5_47461, Lsat_1_v5_gn_6_13540

FtsH3/10 matrix-AAA heterodimers (5):
Lsat_1_v5_gn_2_93661, Lsat_1_v5_gn_5_154920, Lsat_1_v5_gn_4_185640, Lsat_1_v5_gn_9_23940, Lsat_1_v5_gn_0_11921

MapMan bin: Protein homeostasis > proteolysis > metallopeptidase activities > FtsH endopeptidase activities > FtsH mitochondrial protease complexes
Identifier: 19.4.5.8.1
Parent bin: Protein homeostasis > proteolysis > metallopeptidase activities > FtsH endopeptidase activities
Child terms with annotated genes: Protein homeostasis > proteolysis > metallopeptidase activities > FtsH endopeptidase activities > FtsH mitochondrial protease complexes > component FtsH4/11 (3); Protein homeostasis > proteolysis > metallopeptidase activities > FtsH endopeptidase activities > FtsH mitochondrial protease complexes > FtsH3/10 matrix-AAA protease heterodimers (5)
